ATP-dependent chromatin remodeling - Cryptococcus gattii
KEGG pathway cgi03082
Organism: Cryptococcus gattii (Eukaryotes > Fungi > Basidiomycetes > Tremellomycetes)
Genes are placed on KEGG's reference pathway by orthology. The organism may not use every step.
Class: Genetic Information Processing > Chromosome

Genes
CGB_L2380C: chromatin remodelling complex ATPase chain [K11654; EC 5.6.2.-]
CGB_D9540W: hypothetical protein [K11655]
CGB_G2630C: H3/H4 histone acetyltransferase [K10752]
CGB_D7250W: hypothetical protein [K11643; EC 5.6.2.-]
CGB_D1760C: histone deacetylase 3 [K06067; EC 3.5.1.98]
CGB_I4200W: histone deacetylase 1 (hd1) [K06067; EC 3.5.1.98]
CGB_C3150C: histone deacetylase 1-1 (hd1) [K06067; EC 3.5.1.98]
CGB_F2490W: hypothetical protein [K06067; EC 3.5.1.98]
CGB_A8280C: hypothetical protein [K11648]
CGB_E5300C: chromatin remodeling-related protein [K11649]
CGB_G2490W: chromatin remodeling-related protein [K11650]
CGB_C3300W: hypothetical protein [K11723]
ATPase (CGB_I0450C): Ino80p [K11665; EC 5.6.2.-]
CGB_B2790W: nucleus protein [K11667]
CGB_D3400W: ubiquitin-specific protease [K05610; EC 3.4.19.12]
CGB_B1220C: RuvB Transcription regulator component of chromatin remodeling complexes; Rvb2p [K04499; EC 5.6.2.4]
CGB_A7650C: transcription regulatory protein component of chromatin remodeling complexes; Rvb2p [K11338; EC 5.6.2.3]
CGB_K2180W: actin-like protein ARP5 [K11672]
CGB_B5270W: nuclear actin-related protein involved in chromatin remodeling; Arp8p [K11673]
CGB_L2140C: hypothetical protein [K11676]
CGB_D2470W: helicase [K11661; EC 5.6.2.-]
CGB_E6730W: hypothetical protein [K11324]
CGB_H3820C: hypothetical protein [K11341]
CGB_B9190W: histone H2A-1 [K11251]
CGB_J1360W: histone h2a variant [K11251]
CGB_D8710C: protein-vacuolar targeting-related protein [K11662]
CGB_G6220W: hypothetical protein [K11663]
CGB_A6580W: histone acetyltransferase [K08874]
CGB_F4100C: hypothetical protein [K11339]
CGB_H4570C: hypothetical protein [K11321]
CGB_K2620C: histone acetylation-related protein [K11319]
CGB_N1320W: hypothetical protein [K11322]
CGB_N2510W: hypothetical protein [K11344]
CGB_A3190W: histone acetyltransferase (HAT) catalytic subunit of the SAS complex; Sas2p [K11304; EC 2.3.1.48]
